Cellular respiration > oxidative phosphorylation > NADH dehydrogenase complex > non-core modules > alpha subcomplex
Dioscorea dumetorum, MapMan bin assignment (PLAZA 5.0)

Identifier: 2.4.1.4.1
Parent bin: Cellular respiration > oxidative phosphorylation > NADH dehydrogenase complex > non-core modules
Child terms with annotated genes: Cellular respiration > oxidative phosphorylation > NADH dehydrogenase complex > non-core modules > alpha subcomplex > component NDUFA1 (1); Cellular respiration > oxidative phosphorylation > NADH dehydrogenase complex > non-core modules > alpha subcomplex > component NDUFA13 (1); Cellular respiration > oxidative phosphorylation > NADH dehydrogenase complex > non-core modules > alpha subcomplex > component NDUFA2 (3); Cellular respiration > oxidative phosphorylation > NADH dehydrogenase complex > non-core modules > alpha subcomplex > component NDUFA3 (2); Cellular respiration > oxidative phosphorylation > NADH dehydrogenase complex > non-core modules > alpha subcomplex > component NDUFA5 (2); Cellular respiration > oxidative phosphorylation > NADH dehydrogenase complex > non-core modules > alpha subcomplex > component NDUFA6 (1); Cellular respiration > oxidative phosphorylation > NADH dehydrogenase complex > non-core modules > alpha subcomplex > component NDUFA7 (2); Cellular respiration > oxidative phosphorylation > NADH dehydrogenase complex > non-core modules > alpha subcomplex > component NDUFA8 (1); Cellular respiration > oxidative phosphorylation > NADH dehydrogenase complex > non-core modules > alpha subcomplex > component NDUFA9 (2); Cellular respiration > oxidative phosphorylation > NADH dehydrogenase complex > non-core modules > alpha subcomplex > component NDUFA12 (2)

Cellular respiration > oxidative phosphorylation > NADH dehydrogenase complex > non-core modules > alpha subcomplex > component NDUFA1 (1):
- DDU330G0030

Cellular respiration > oxidative phosphorylation > NADH dehydrogenase complex > non-core modules > alpha subcomplex > component NDUFA13 (1):
- DDU689G0035

Cellular respiration > oxidative phosphorylation > NADH dehydrogenase complex > non-core modules > alpha subcomplex > component NDUFA2 (3):
- DDU606G0012
- DDU656G0003
- DDU807G0011

Cellular respiration > oxidative phosphorylation > NADH dehydrogenase complex > non-core modules > alpha subcomplex > component NDUFA3 (2):
- DDU753G0021
- DDU613G0713

Cellular respiration > oxidative phosphorylation > NADH dehydrogenase complex > non-core modules > alpha subcomplex > component NDUFA5 (2):
DDU526G0167, DDU827G0012

Cellular respiration > oxidative phosphorylation > NADH dehydrogenase complex > non-core modules > alpha subcomplex > component NDUFA6 (1):
- DDU274G0102

Cellular respiration > oxidative phosphorylation > NADH dehydrogenase complex > non-core modules > alpha subcomplex > component NDUFA7 (2):
DDU386G0018 DDU413G0006

Cellular respiration > oxidative phosphorylation > NADH dehydrogenase complex > non-core modules > alpha subcomplex > component NDUFA8 (1):
- DDU256G0318

Cellular respiration > oxidative phosphorylation > NADH dehydrogenase complex > non-core modules > alpha subcomplex > component NDUFA9 (2):
DDU597G0001, DDU002G0620

Cellular respiration > oxidative phosphorylation > NADH dehydrogenase complex > non-core modules > alpha subcomplex > component NDUFA12 (2):
- DDU002G0555
- DDU734G0004
